Pyruvate metabolism in Aspergillus fumigatus
Subsystem of Afu_draft (panAsp-GEM), a genome-scale metabolic model of Aspergillus fumigatus. It holds 18 reactions and 23 genes.
The model file names no subsystems; reactions are grouped by the subsystem or pathway that their identifiers have in BiGG, VMH, KEGG or MetaCyc, so a group may be only a fragment of its pathway.

1. ATP:acetate phosphotransferase, EC 2.7.2.1, 2.7.2.15
   ADP + acetylphosphate -> ATP + acetate  (mitochondrion)
   Genes: cluster_7433

2. (S)-lactate:oxygen 2-oxidoreductase (decarboxylating), EC 1.13.12.4
   oxygen + (S)-lactate -> CO2 + H2O + acetate  (cytoplasm)
   Genes: cluster_3463 or cluster_9021

3. ATP:acetate adenylyltransferase, EC 6.2.1.1
   acetate + ATP -> diphosphate + 5'-Acetylphosphoadenosine  (cytoplasm)
   Genes: cluster_3552

4. acetyl adenylate:CoA acetyltransferase, EC 6.2.1.1
   coenzyme A + 5'-Acetylphosphoadenosine -> AMP + acetyl-CoA  (cytoplasm)
   Genes: cluster_3552

5. diphosphate:acetate phosphotransferase, EC 2.7.2.12
   acetate + diphosphate <-> phosphate + acetylphosphate  (cytoplasm)

6. ATP:acetate phosphotransferase, EC 2.7.2.1, 2.7.2.15
   ADP + acetylphosphate -> acetate + ATP  (cytoplasm)
   Genes: cluster_7433

7. Acetate:CoA ligase (AMP-forming), EC 6.2.1.1
   acetate + ATP + coenzyme A -> diphosphate + AMP + acetyl-CoA  (cytoplasm)
   Genes: cluster_3552

8. lactate racemase, EC 5.1.2.1
   (S)-lactate <-> (R)-lactate  (cytoplasm)

9. (R)-Lactate:ferricytochrome-c 2-oxidoreductase, EC 1.1.2.4
   2 Ferricytochrome c + (R)-lactate -> pyruvate + 2 Ferrocytochrome c  (mitochondrion)
   Genes: (cluster_14099 and cluster_920) or ((cluster_4309 or cluster_4925 or cluster_4970) and cluster_14099)

10. (S)-Lactate:ferricytochrome-c 2-oxidoreductase, EC 1.1.2.3
   (S)-lactate [cytoplasm] + 2 Ferricytochrome c [mitochondrion] -> pyruvate [cytoplasm] + 2 Ferrocytochrome c [mitochondrion]
   Genes: (cluster_5862 or cluster_6269 or cluster_6763) and cluster_14099

11. pyruvate carboxy-lyase (acetaldehyde-forming), EC 4.1.1.1
   pyruvate -> CO2 + acetaldehyde  (cytoplasm)
   Genes: cluster_4813 or cluster_5050 or cluster_5230

12. Ethanol:NADP+ oxidoreductase, EC 1.1.1.1, 1.1.1.2, 1.1.1.71
   NADPH + acetaldehyde -> NADP(+) + ethanol  (cytoplasm)
   Genes: cluster_10540 or cluster_1573 or cluster_7578 or cluster_8391

13. ethanol:NAD+ oxidoreductase, EC 1.1.1.1, 1.1.1.71
   NAD(+) + ethanol -> NADH + acetaldehyde  (cytoplasm)
   Genes: cluster_10540 or cluster_1573 or cluster_7578 or cluster_8391

14. Acetyl-CoA hydrolase, EC 3.1.2.1
   H2O + acetyl-CoA -> acetate + coenzyme A  (mitochondrion)
   Genes: cluster_5244

15. Dihydrolipoamide:NAD+ oxidoreductase, EC 1.8.1.4
   NAD(+) + dihydrolipoamide -> NADH + lipoamide  (mitochondrion)
   Genes: cluster_6328

16. oxaloacetate carboxy-lyase (pyruvate-forming), EC 1.1.1.38, 1.1.1.40, 4.1.1.112
   oxaloacetate -> pyruvate + CO2  (mitochondrion)
   Genes: cluster_3673 or cluster_4413

17. oxaloacetate carboxy-lyase (pyruvate-forming), EC 1.1.1.38, 1.1.1.40, 4.1.1.112
   oxaloacetate -> pyruvate + CO2  (cytoplasm)
   Genes: cluster_3673 or cluster_4413

18. oxaloacetate carboxy-lyase (pyruvate-forming), EC 1.1.1.38, 1.1.1.40, 4.1.1.112
   oxaloacetate -> CO2 + pyruvate  (peroxisome)
   Genes: cluster_3673 or cluster_4413